phaeogem Chordaria linearis: Calvin-Benson-Bassham cycle
Organism: Chordaria linearis
12 reactions and 44 genes.

1. 1,6-Diphosphofructose aldolase (F16ALDOLASE-RXN)
   β-D-fructofuranose 1,6-bisphosphate <-> D-glyceraldehyde 3-phosphate + glycerone phosphate  (cytosol)
   Genes: (C_linearis_contig59_12941_1) or (C_linearis_contig19_4463_1) or (C_linearis_contig14_2883_1) or (C_linearis_contig24_6160_1) or (C_linearis_contig23_5938_1) or (C_linearis_contig13_2305_1) or (C_linearis_contig42_10508_1) or (C_linearis_contig51_12003_1) or (C_linearis_contig20_5055_1)

2. Sedoheptulose 1,7-bisphosphate D-glyceraldehyde-3-phosphate-lyase (SEDOBISALDOL-RXN)
   D-sedoheptulose 1,7-bisphosphate <-> glycerone phosphate + D-erythrose 4-phosphate  (cytosol)
   Genes: (C_linearis_contig42_10508_1) or (C_linearis_contig24_6160_1) or (C_linearis_contig59_12941_1) or (C_linearis_contig14_2883_1) or (C_linearis_contig51_12003_1) or (C_linearis_contig19_4463_1) or (C_linearis_contig23_5938_1) or (C_linearis_contig13_2305_1) or (C_linearis_contig20_5055_1)

3. D-Glyceraldehyde-3-phosphate ketol-isomerase (TRIOSEPISOMERIZATION-RXN)
   D-glyceraldehyde 3-phosphate <-> glycerone phosphate  (cytosol)
   Genes: (C_linearis_contig106_990_1) or (C_linearis_contig66_13932_1) or (C_linearis_contig67_14014_1) or (C_linearis_contig13_2517_1 and C_linearis_contig22_5732_1) or (C_linearis_contig3_7616_1 and C_linearis_contig21_5452_1) or (C_linearis_contig106_991_1)

4. D-Fructose 6-phosphate:D-glyceraldehyde-3-phosphate glycolaldehyde transferase (2TRANSKETO-RXN)
   D-erythrose 4-phosphate + D-xylulose 5-phosphate <-> β-D-fructofuranose 6-phosphate + D-glyceraldehyde 3-phosphate  (cytosol)
   Genes: (C_linearis_contig27_6711_1) or (C_linearis_contig78_15369_1) or (C_linearis_contig78_15361_1) or (C_linearis_contig115_1645_1) or (C_linearis_contig110_1464_1)

5. Sedoheptulose-7-phosphate:D-glyceraldehyde-3-phosphate (1TRANSKETO-RXN)
   D-sedoheptulose 7-phosphate + D-glyceraldehyde 3-phosphate <-> D-ribose 5-phosphate + D-xylulose 5-phosphate  (cytosol)
   Genes: (C_linearis_contig78_15361_1) or (C_linearis_contig27_6711_1) or (C_linearis_contig115_1645_1) or (C_linearis_contig78_15369_1) or (C_linearis_contig110_1464_1)

6. D-Ribose-5-phosphate ketol-isomerase (RIB5PISOM-RXN)
   D-ribose 5-phosphate <-> D-ribulose 5-phosphate  (cytosol)
   Genes: (C_linearis_contig21_5386_1) or (C_linearis_contig3_7508_1) or (C_linearis_contig37_9355_1)

7. ATP:D-ribulose-5-phosphate 1-phosphotransferase (PHOSPHORIBULOKINASE-RXN)
   D-ribulose 5-phosphate + ATP <-> H+ + D-ribulose-1,5-bisphosphate + ADP  (cytosol)
   Genes: C_linearis_contig3_7681_1

8. D-Ribulose 1,5-bisphosphate carboxy-lyase (dimerizing) (RIBULOSE-BISPHOSPHATE-CARBOXYLASE-RXN)
   D-ribulose-1,5-bisphosphate + CO2 + H2O -> 2 3-phospho-D-glycerate + 2 H+  (cytosol)
   Genes: C_linearis_contig152_3461_1 and C_linearis_contig176_4132_1

9. ATP:3-phospho-D-glycerate 1-phosphotransferase (PHOSGLYPHOS-RXN)
   3-phospho-D-glycerate + ATP <-> 3-phospho-D-glyceroyl phosphate + ADP  (cytosol)
   Genes: (C_linearis_contig9_16535_1) or (C_linearis_contig22_5732_1) or (C_linearis_contig13_2325_1) or (C_linearis_contig42_10473_1) or (C_linearis_contig13_2517_1) or (C_linearis_contig21_5452_1) or (C_linearis_contig11_1207_1) or (C_linearis_contig38_9527_1) or (C_linearis_contig13_2517_1 and C_linearis_contig22_5732_1) or (C_linearis_contig3_7616_1 and C_linearis_contig21_5452_1) or (C_linearis_contig3_7616_1)

10. D-Ribulose-5-phosphate 3-epimerase (RIBULP3EPIM-RXN)
   D-ribulose 5-phosphate <-> D-xylulose 5-phosphate  (cytosol)
   Genes: (C_linearis_contig1_3_1) or (C_linearis_contig3_7683_1) or (C_linearis_contig28_7254_1)

11. fructose 1,6-bisphosphate 1-phosphatase (F16BDEPHOS-RXN)
   β-D-fructofuranose 1,6-bisphosphate + H2O -> β-D-fructofuranose 6-phosphate + phosphate  (cytosol)
   Genes: (C_linearis_contig30_8169_1) or (C_linearis_contig8_15609_1) or (C_linearis_contig22_5661_1) or (C_linearis_contig15_3287_1) or (C_linearis_contig87_16325_1) or (C_linearis_contig6_13192_1) or (C_linearis_contig30_8169_1 and C_linearis_contig8_15609_1 and C_linearis_contig15_3287_1 and C_linearis_contig49_11435_1) or (C_linearis_contig47_11156_1) or (C_linearis_contig49_11435_1)

12. Sedoheptulose 1,7-bisphosphate 1-phosphohydrolase (SEDOHEPTULOSE-BISPHOSPHATASE-RXN)
   H2O + D-sedoheptulose 1,7-bisphosphate -> D-sedoheptulose 7-phosphate + phosphate  (cytosol)
   Genes: (C_linearis_contig47_11156_1 and C_linearis_contig22_5661_1) or (C_linearis_contig47_11156_1) or (C_linearis_contig22_5661_1)